A KEGG organism pathway
Organism: Comamonas thiooxydans (Prokaryotes > Bacteria > Betaproteobacteria > Comamonas)
The steps and any description are KEGG's general ones. This genome's genes are matched to them by orthology.

Reactions
L-Glutamate => L-Glutamyl 5-phosphate. ATP + L-Glutamate <=> ADP + L-Glutamyl 5-phosphate (R00239, EC 2.7.2.11). Catalysed by glutamate 5-kinase: CtCNB1_0767.
L-Glutamyl 5-phosphate => L-Glutamate 5-semialdehyde. L-Glutamate 5-semialdehyde + Orthophosphate + NADP+ <=> L-Glutamyl 5-phosphate + NADPH + H+ (R03313, EC 1.2.1.41). Catalysed by glutamate-5-semialdehyde dehydrogenase: CtCNB1_4562.

This pathway is Carbapenem biosynthesis - Comamonas thiooxydans.
KEGG pathway ctt00332
Class: Metabolism > Biosynthesis of other secondary metabolites
